Glycerophospholipid metabolism in Meiothermus ruber DSM 1279

Class: Membrane lipid metabolism. Proteins placed by automatic annotation (unreviewed entries).

Member: glycerol-3-phosphate dehydrogenase [NAD(P)(+)] (EC 1.1.1.94); glycerol-3-phosphate dehydrogenase (NAD(+)) (EC 1.1.1.8). Genes: gpsA (Mrub_2574, A0A806DN85)
  sn-glycerol 3-phosphate + NAD(+) = dihydroxyacetone phosphate + NADH + H(+) [RHEA:11092]
  sn-glycerol 3-phosphate + NADP(+) = dihydroxyacetone phosphate + NADPH + H(+) [RHEA:11096]
